MapMan bin: Cell cycle organisation > organelle division > plastid division > peptidoglycan system > peptidoglycan cross-linking
Species: Dioscorea dumetorum
Database: MapMan bin assignment (PLAZA 5.0)
Identifier: 13.6.1.8.4
Parent bin: Cell cycle organisation > organelle division > plastid division > peptidoglycan system
Child terms with annotated genes: Cell cycle organisation > organelle division > plastid division > peptidoglycan system > peptidoglycan cross-linking > bifunctional transglycosylase and transpeptidase (PBP) (1)

Cell cycle organisation > organelle division > plastid division > peptidoglycan system > peptidoglycan cross-linking > bifunctional transglycosylase and transpeptidase (PBP) (1):
DDU272G0499
